Quorum sensing - Alicyclobacillus cycloheptanicus
KEGG pathway acyc02024
Organism: Alicyclobacillus cycloheptanicus (Prokaryotes > Bacteria > Bacilli > Alicyclobacillus)
Genes are placed on KEGG's reference pathway by orthology. The organism may not use every step.
Class: Cellular Processes > Cellular community - prokaryotes

## Interactions and regulation (reference wiring, genes placed by orthology)
Key: -> activation, -| inhibition, => induced expression, =| repressed expression, --- binding, -+- dissociation, ..> indirect effect, -/- lost interaction, ... state change.
JI721_05810 [spo0F] -> spo0A (phosphorylation)

## Genes
hfq (JI721_17105): RNA chaperone Hfq [K03666]
JI721_01810: anthranilate synthase component I family protein [K01657; EC 4.1.3.27]
JI721_01815: aminodeoxychorismate/anthranilate synthase component II [K01658; EC 4.1.3.27]
JI721_08955: amino acid permease [K20265]
JI721_10720: ABC transporter permease [K10557]
JI721_04870: ABC transporter substrate-binding protein [K01999]
JI721_04865: branched-chain amino acid ABC transporter permease [K01997]
JI721_04860: branched-chain amino acid ABC transporter permease [K01998]
JI721_04855: ABC transporter ATP-binding protein [K01995]
JI721_04850: ABC transporter ATP-binding protein [K01996]
JI721_08665: long-chain fatty acid--CoA ligase [K01897; EC 6.2.1.3]
JI721_09035: AMP-binding protein [K01897; EC 6.2.1.3]
JI721_10100: long-chain fatty acid--CoA ligase [K01897; EC 6.2.1.3]
JI721_11385: long-chain fatty acid--CoA ligase [K01897; EC 6.2.1.3]
JI721_11420: AMP-binding protein [K01897; EC 6.2.1.3]
JI721_03790: Crp/Fnr family transcriptional regulator [K10914]
ribD (JI721_03470): bifunctional diaminohydroxyphosphoribosylaminopyrimidine deaminase/5-amino-6-(5-phosphoribosylamino)uracil reductase RibD [K11752; EC 3.5.4.26, 1.1.1.193]
JI721_01960: ABC transporter substrate-binding protein [K02035]
JI721_05205: hypothetical protein [K02035]
JI721_10515: ABC transporter substrate-binding protein [K02035]
JI721_11485: peptide ABC transporter substrate-binding protein [K02035]
JI721_01965: ABC transporter permease [K02033]
JI721_05200: ABC transporter permease [K02033]
JI721_11495: ABC transporter permease [K02033]
JI721_01970: ABC transporter permease [K02034]
JI721_05195: ABC transporter permease [K02034]
JI721_10525: ABC transporter permease [K02034]
JI721_11490: ABC transporter permease [K02034]
JI721_01980: ABC transporter ATP-binding protein [K02031]
JI721_05180: ABC transporter ATP-binding protein [K02031]
JI721_10545: ABC transporter ATP-binding protein [K02031]
JI721_11475: ABC transporter ATP-binding protein [K02031]
JI721_01975: dipeptide ABC transporter ATP-binding protein [K02032]
JI721_05175: ABC transporter ATP-binding protein [K02032]
JI721_10550: dipeptide ABC transporter ATP-binding protein [K02032]
JI721_11480: dipeptide ABC transporter ATP-binding protein [K02032]
JI721_06250: membrane protein insertase YidC [K03217]
secE (JI721_07675): preprotein translocase subunit SecE [K03073]
secG (JI721_09330): preprotein translocase subunit SecG [K03075]
secY (JI721_07850): preprotein translocase subunit SecY [K03076]
yajC (JI721_12935): preprotein translocase subunit YajC [K03210]
secA (JI721_08440): preprotein translocase subunit SecA [K03070; EC 7.4.2.8]
ftsY (JI721_00635): signal recognition particle-docking protein FtsY [K03110]
ffh (JI721_00625): signal recognition particle protein [K03106; EC 3.6.5.4]
JI721_08390: response regulator transcription factor [K07692]
JI721_05810: response regulator [K02490]
spo0A (JI721_15655): sporulation transcription factor Spo0A [K07699]
